Pathway: Peroxisome - Macrobrachium nipponense (oriental river prawn)
KEGG pathway mnz04146
Organism: Macrobrachium nipponense (oriental river prawn) (Eukaryotes > Animals > other Arthropods > Crustaceans)
Derived from the reference map by orthology, which does not show that the pathway is active here.
Class: Cellular Processes > Transport and catabolism

Peroxisomes are essential organelles that play a key role in redox signalling and lipid homeostasis. They contribute to many crucial metabolic processes such as fatty acid oxidation, biosynthesis of ether lipids and free radical detoxification. The biogenesis of peroxisomes starts with the early peroxins PEX3, PEX16 and PEX19 and proceeds via several steps. The import of membrane proteins into peroxisomes needs PEX19 for recognition, targeting and insertion via docking at PEX3. Matrix proteins in the cytosol are recognized by peroxisomal targeting signals (PTS) and transported to the docking complex at the peroxisomal membrane. Peroxisomes' deficiencies lead to severe and often fatal inherited peroxisomal disorders (PD). PDs are usually classified in two groups. The first group is disorders of peroxisome biogenesis which include Zellweger syndrome, and the second group is single peroxisomal enzyme deficiencies.

## Interactions and regulation (reference wiring, genes placed by orthology)
Pex1 is linked to 135223515 [PEX6] (relation type not given).
135214342 [PEX13] is linked to Pex14 (relation type not given).
135213020 [PEX5] is linked to Pex14 (relation type not given).

## Genes
135195379: LOW QUALITY PROTEIN: peroxisome biogenesis factor 10-like [K13346; EC 2.3.2.27]
135195478: LOW QUALITY PROTEIN: peroxisome assembly protein 10-B-like [K13346; EC 2.3.2.27]
135197714: xanthine dehydrogenase/oxidase-like [K00106; EC 1.17.1.4, 1.17.3.2]
ry (135198079): xanthine dehydrogenase/oxidase-like [K00106; EC 1.17.1.4, 1.17.3.2]
135199434: putative fatty acyl-CoA reductase CG5065 isoform X1 [K13356; EC 1.2.1.84]
135199478: putative fatty acyl-CoA reductase CG5065 isoform X1 [K13356; EC 1.2.1.84]
Pex14 (135200012): peroxisomal membrane protein PEX14-like isoform X1 [K13343]
Idh (135200255): isocitrate dehydrogenase [NADP] cytoplasmic-like [K00031; EC 1.1.1.42]
Daao2 (135200346): D-aspartate oxidase-like isoform X1 [K00273; EC 1.4.3.3]
Daao1 (135200801): D-aspartate oxidase-like isoform X1 [K00272; EC 1.4.3.1]
135201606: peroxiredoxin 2-like [K13279; EC 1.11.1.24]
135201654: peroxisomal N(1)-acetyl-spermine/spermidine oxidase-like [K00308; EC 1.5.3.13]
Pex12 (135202559): peroxisome assembly protein 12-like [K13345]
135202925: long-chain-fatty-acid--CoA ligase 4-like isoform X1 [K01897; EC 6.2.1.3]
135202964: peroxisomal membrane protein 11C-like isoform X1 [K13353]
135203610: LOW QUALITY PROTEIN: superoxide dismutase [Cu-Zn]-like [K04565; EC 1.15.1.1]
135204825: long-chain-fatty-acid--CoA ligase 4-like [K01897; EC 6.2.1.3]
135204829: hydroxymethylglutaryl-CoA lyase, mitochondrial-like isoform X1 [K01640; EC 4.1.3.4]
135205109: mpv17-like protein [K13349]
135205829: catalase-like [K03781; EC 1.11.1.6]
135206067: superoxide dismutase [Cu-Zn]-like [K04565; EC 1.15.1.1]
Mpv17 (135206197): protein Mpv17-like [K13348]
Amacr (135206408): alpha-methylacyl-CoA racemase-like [K01796; EC 5.1.99.4]
Pex2 (135206625): peroxisome biogenesis factor 2-like [K06664; EC 2.3.2.27, 2.3.2.36]
135206676: malonyl-CoA decarboxylase, mitochondrial-like isoform X1 [K01578; EC 4.1.1.9]
Hao (135206734): 2-Hydroxyacid oxidase 1-like isoform X1 [K11517; EC 1.1.3.15]
135206750: LOW QUALITY PROTEIN: peroxiredoxin-5, mitochondrial-like [K11187; EC 1.11.1.24]
135206760: peroxisomal multifunctional enzyme type 2-like [K12405; EC 1.1.1.-, 4.2.1.107, 4.2.1.119]
135206816: LOW QUALITY PROTEIN: peroxiredoxin-5, mitochondrial-like [K11187; EC 1.11.1.24]
135207574: LOW QUALITY PROTEIN: peroxisomal sarcosine oxidase-like [K00306; EC 1.5.3.1, 1.5.3.7]
Hacl (135207748): 2-hydroxyacyl-CoA lyase 1-like [K12261; EC 4.1.2.63]
135208052: glutathione S-transferase kappa 1-like isoform X1 [K13299; EC 2.5.1.18]
135209033: phytanoyl-CoA dioxygenase, peroxisomal-like isoform X1 [K00477; EC 1.14.11.18]
135209035: probable alpha-ketoglutarate-dependent hypophosphite dioxygenase [K00477; EC 1.14.11.18]
135209139: enoyl-CoA delta isomerase 2-like [K13239; EC 5.3.3.8]
135209143: enoyl-CoA delta isomerase 2-like [K13239; EC 5.3.3.8]
PMP34 (135209167): peroxisomal membrane protein PMP34-like [K13354]
135209171: mevalonate kinase-like [K00869; EC 2.7.1.36]
135209180: peroxisomal acyl-coenzyme A oxidase 1-like [K00232; EC 1.3.3.6]
135209181: peroxisomal acyl-coenzyme A oxidase 1-like [K00232; EC 1.3.3.6]
135209209: uncharacterized protein LOC135209209 [K00106; EC 1.17.1.4, 1.17.3.2]
135209660: phosphomevalonate kinase-like isoform X1 [K13273; EC 2.7.4.2]
135211991: probable peroxisomal acyl-coenzyme A oxidase 1 [K00232; EC 1.3.3.6]
135212067: uncharacterized protein LOC135212067 [K00232; EC 1.3.3.6]
Agps (135212073): alkyldihydroxyacetonephosphate synthase, peroxisomal-like [K00803; EC 2.5.1.26]
135212086: isocitrate dehydrogenase [NADP], mitochondrial-like [K00031; EC 1.1.1.42]
135212140: sterol carrier protein 2-like [K08764; EC 2.3.1.176]
135212213: LOW QUALITY PROTEIN: uncharacterized protein LOC135212213 [K00232; EC 1.3.3.6]
135212457: PXMP2/4 family protein 4-like [K13348]
135213020: peroxisomal targeting signal 1 receptor-like [K13342]
135213525: long-chain-fatty-acid--CoA ligase 1-like isoform X1 [K01897; EC 6.2.1.3]
135214338: mpv17-like protein [K13348]
135214342: peroxisomal membrane protein PEX13-like isoform X1 [K13344]
135215329: dehydrogenase/reductase SDR family member 4-like [K11147; EC 1.1.-.-]
135215424: peroxisomal trans-2-enoyl-CoA reductase-like isoform X1 [K07753; EC 1.3.1.38]
135215632: dihydroxyacetone phosphate acyltransferase-like [K00649; EC 2.3.1.42]
135215634: dihydroxyacetone phosphate acyltransferase-like isoform X1 [K00649; EC 2.3.1.42]
Dhrs4 (135215657): dehydrogenase/reductase SDR family member 4-like isoform X1 [K11147; EC 1.1.-.-]
Pex1 (135215965): peroxisomal ATPase PEX1-like [K13338; EC 3.6.4.-]
135216146: uncharacterized protein LOC135216146 [K00106; EC 1.17.1.4, 1.17.3.2]
135216391: phytanoyl-CoA dioxygenase, peroxisomal-like [K00477; EC 1.14.11.18]
135216406: uncharacterized protein LOC135216406 [K00106; EC 1.17.1.4, 1.17.3.2]
135216472: ATP-binding cassette sub-family D member 1-like [K05676; EC 7.6.2.4]
135216473: ATP-binding cassette sub-family D member 2-like [K05676; EC 7.6.2.4]
135216806: xanthine dehydrogenase-like [K00106; EC 1.17.1.4, 1.17.3.2]
135216808: LOW QUALITY PROTEIN: phytanoyl-CoA dioxygenase, peroxisomal-like [K00477; EC 1.14.11.18]
135217158: ATP-binding cassette sub-family D member 3-like [K05677; EC 7.6.2.4]
135217425: LOW QUALITY PROTEIN: ATP-binding cassette sub-family D member 3-like [K05677; EC 7.6.2.4]
Pex16 (135218259): LOW QUALITY PROTEIN: peroxisomal membrane protein PEX16-like [K13335]
135218318: peroxisomal membrane protein 2-like [K13347]
135219093: NAD(P)H pyrophosphatase NUDT13, mitochondrial-like isoform X1 [K03426; EC 3.6.1.22]
135220001: superoxide dismutase [Cu-Zn]-like [K04565; EC 1.15.1.1]
135220002: superoxide dismutase [Cu-Zn]-like [K04565; EC 1.15.1.1]
135220585: lysosomal cobalamin transporter ABCD4-like isoform X1 [K05678; EC 7.6.2.8]
Pex11ab (135220684): peroxisomal membrane protein 11B-like [K13352]
135220836: peroxisomal sarcosine oxidase-like [K00306; EC 1.5.3.1, 1.5.3.7]
135221714: carnitine O-acetyltransferase-like [K00624; EC 2.3.1.7]
135221719: carnitine O-acetyltransferase-like [K00624; EC 2.3.1.7]
Pex3 (135222812): peroxisomal biogenesis factor 3-like [K13336]
135222924: xanthine dehydrogenase/oxidase-like [K00106; EC 1.17.1.4, 1.17.3.2]
135222947: enoyl-CoA delta isomerase 2-like [K13239; EC 5.3.3.8]
135223515: LOW QUALITY PROTEIN: peroxisomal ATPase PEX6-like [K13339; EC 3.6.4.-]
Sod2 (135224390): superoxide dismutase [Mn], mitochondrial-like [K04564; EC 1.15.1.1]
135224572: acyl-coenzyme A diphosphatase NUDT19-like isoform X1 [K13355; EC 3.6.1.77]
135224614: long-chain-fatty-acid--CoA ligase 4-like [K01897; EC 6.2.1.3]
135224669: mpv17-like protein 2 [K13348]
135226415: peroxisomal N(1)-acetyl-spermine/spermidine oxidase-like [K00308; EC 1.5.3.13]
135226492: peroxisomal carnitine O-octanoyltransferase-like [K05940; EC 2.3.1.137]
Pex19 (135227058): peroxisomal biogenesis factor 19-like [K13337]

## Related pathways
Fatty acid degradation; Purine metabolism; Glycerophospholipid metabolism; Ether lipid metabolism; Retinol metabolism; Terpenoid backbone biosynthesis
